Organism: Candidatus Ruthia magnifica Cm Calyptogena magnifica, genome GCF_000015105.1 (Gammaproteobacteria); 2 of 11 orthologous groups of one pathway present.

- NrdB, Ribonucleotide reductase beta subunit (COG0208; EC 1.17.4.1): RMAG_RS02625 (WP_011737903.1, 378 aa)
  a 2'-deoxyribonucleoside 5'-diphosphate + [thioredoxin]-disulfide + H2O = a ribonucleoside 5'-diphosphate + [thioredoxin]-dithiol
- NrdA, Ribonucleotide reductase alpha subunit (COG0209; EC 1.17.4.1): RMAG_RS02620 (WP_011737902.1, 757 aa)
  a 2'-deoxyribonucleoside 5'-diphosphate + [thioredoxin]-disulfide + H2O = a ribonucleoside 5'-diphosphate + [thioredoxin]-dithiol
Not found in this genome: Cdd (COG0295), SsnA (COG0402), Upp (COG0035), PyrR (COG2065), Udk (COG0572), DeoA (COG0213), Tdk (COG1435), Udp (COG2820), URH1 (COG1957)

Pathway or system: Pyrimidine salvage.
